Sphingolipid metabolism in Spizellomyces punctatus DAOM BR117

Class: Lipid metabolism. Proteins placed by automatic annotation (unreviewed entries).

Other members. Genes: SPPG_01781 (A0A0L0HNP1)
